Carbohydrate-active enzymes of one genome, by CAZy family (locus or protein name [GenBank protein]).
Glycoside Hydrolases (GH) in 260 proteins; GlycosylTransferases (GT) in 56 proteins; Polysaccharide Lyases (PL) in 23 proteins; Carbohydrate Esterases (CE) in 22 proteins; Carbohydrate-Binding Modules (CBM) in 45 proteins

GH2 (26): RJT03_01780 [WOG43179.1]; RJT03_18335 [WOG42405.1]; RJT03_02525 [WOG43319.1]; RJT03_09075 [WOG44539.1]; RJT03_00300 [WOG42904.1]; RJT03_05060 [WOG43792.1]; RJT03_19350 (GalB) [WOG42587.1]; RJT03_03005 [WOG43409.1]; RJT03_12980 [WOG41441.1]; RJT03_08675 [WOG44468.1]; RJT03_11345 [WOG41143.1]; RJT03_07915 [WOG44325.1]; RJT03_18340 [WOG42406.1]; RJT03_02975 [WOG43405.1]; RJT03_12995 [WOG41444.1]; RJT03_17445 [WOG42246.1]; RJT03_13035 [WOG41451.1]; RJT03_18295 [WOG42398.1]; RJT03_06440 [WOG44044.1]; RJT03_02845 [WOG43381.1]; RJT03_19365 [WOG42590.1]; RJT03_00725 (GalB) [WOG42979.1]; RJT03_07685 [WOG44281.1]; RJT03_07690 [WOG44282.1]; RJT03_13800 [WOG41594.1]; RJT03_06150 [WOG44780.1]
GH2+CBM32 (3): RJT03_04380 [WOG43666.1]; RJT03_11470 [WOG41168.1]; RJT03_05950 [WOG43952.1]
GH3 (11): RJT03_07795 [WOG44302.1]; RJT03_07725 [WOG44288.1]; RJT03_04565 (BglX) [WOG43702.1]; RJT03_12985 [WOG41442.1]; RJT03_08935 (BglX) [WOG44513.1]; RJT03_07065 [WOG44164.1]; RJT03_04415 [WOG43673.1]; RJT03_05945 [WOG43951.1]; RJT03_12580 (BglX) [WOG41376.1]; RJT03_12960 [WOG41437.1]; RJT03_06525 (Xyl3A) [WOG44060.1]
GH8 (1): RJT03_16765 [WOG42126.1]
GH13 (5): RJT03_17540 [WOG42264.1]; RJT03_17530 [WOG42262.1]; RJT03_13690 (PulA) [WOG41573.1]; RJT03_09570 [WOG44634.1]; RJT03_00265 [WOG42897.1]
GH13+CBM58+GH13 (1): RJT03_09540 (SusG) [WOG44628.1]
GH16 (3): RJT03_05795 [WOG43924.1]; RJT03_04760 [WOG43739.1]; RJT03_04560 [WOG43701.1]
GH16+GH43 (1): RJT03_09470 [WOG44614.1]
GH18 (11): RJT03_05800 [WOG43925.1]; RJT03_18520 [WOG42435.1]; RJT03_06725 [WOG44099.1]; RJT03_15485 (fragment) [WOG41902.1]; RJT03_13770 [WOG41588.1]; RJT03_01790 [WOG43181.1]; RJT03_09815 [WOG44681.1]; RJT03_00165 [WOG42880.1]; RJT03_18540 [WOG42438.1]; RJT03_03050 [WOG43416.1]; RJT03_10925 [WOG41064.1]
GH20 (12): RJT03_01850 [WOG43191.1]; RJT03_13825 [WOG41598.1]; RJT03_19360 [WOG42589.1]; RJT03_13795 [WOG41593.1]; RJT03_15810 [WOG41965.1]; RJT03_00315 [WOG42907.1]; RJT03_09070 [WOG44538.1]; RJT03_10335 [WOG40954.1]; RJT03_19355 [WOG42588.1]; RJT03_02120 [WOG43242.1]; RJT03_19375 [WOG42591.1]; RJT03_18555 [WOG42441.1]
GH23 (2): RJT03_01320 [WOG43093.1]; RJT03_20540 [WOG44904.1]
GH23+CBM50 (1): RJT03_10985 [WOG41076.1]
GH24 (2): RJT03_13540 [WOG41546.1]; RJT03_16605 [WOG42099.1]
GH25 (1): RJT03_20040 [WOG42716.1]
GH27 (1): RJT03_06805 [WOG44114.1]
GH27+CBM35 (2): RJT03_04995 [WOG44770.1]; RJT03_02965 [WOG43404.1]
GH28 (8): RJT03_03025 [WOG44755.1]; RJT03_11680 [WOG41208.1]; RJT03_18445 [WOG42421.1]; RJT03_02995 [WOG44753.1]; RJT03_04130 [WOG43620.1]; RJT03_03015 [WOG43411.1]; RJT03_02815 [WOG43375.1]; RJT03_02985 [WOG43407.1]
GH29 (8): RJT03_00150 [WOG42877.1]; RJT03_10015 [WOG44718.1]; RJT03_13805 [WOG44842.1]; RJT03_01775 [WOG43178.1]; RJT03_06445 [WOG44045.1]; RJT03_12695 [WOG41393.1]; RJT03_10760 [WOG44817.1]; RJT03_03605 [WOG43519.1]
GH30 (3): RJT03_06690 [WOG44092.1]; RJT03_07785 [WOG44300.1]; RJT03_06610 [WOG44077.1]
GH31 (5): RJT03_07720 [WOG44287.1]; RJT03_06900 [WOG44133.1]; RJT03_19890 [WOG42687.1]; RJT03_09360 [WOG44595.1]; RJT03_06905 [WOG44134.1]
GH31+CBM32 (1): RJT03_07115 [WOG44173.1]
GH32 (4): RJT03_06885 [WOG44130.1]; RJT03_13080 [WOG41459.1]; RJT03_13075 [WOG44835.1]; RJT03_13050 [WOG41454.1]
GH35 (1): RJT03_02950 [WOG43401.1]
GH35+CBM32 (2): RJT03_09340 [WOG44591.1]; RJT03_20125 [WOG42733.1]
GH36 (4): RJT03_10010 [WOG44717.1]; RJT03_07025 [WOG44156.1]; RJT03_05935 [WOG43949.1]; RJT03_07015 [WOG44154.1]
GH38 (1): RJT03_11460 [WOG41166.1]
GH38+CBM32 (1): RJT03_09925 [WOG44702.1]
GH43 (17): RJT03_08525 [WOG44799.1]; RJT03_09475 [WOG44615.1]; RJT03_19760 [WOG42661.1]; RJT03_08685 [WOG44470.1]; RJT03_20205 [WOG42747.1]; RJT03_06180 [WOG43996.1]; RJT03_12575 [WOG41375.1]; RJT03_18460 [WOG42424.1]; RJT03_19795 [WOG42668.1]; RJT03_06400 [WOG44037.1]; RJT03_09425 [WOG44605.1]; RJT03_08695 [WOG44802.1]; RJT03_09345 [WOG44592.1]; RJT03_12975 [WOG41440.1]; RJT03_19750 [WOG42659.1]; RJT03_06145 [WOG43990.1]; RJT03_12955 [WOG44833.1]
GH43+CBM91 (4): RJT03_02825 [WOG43377.1]; RJT03_20685 [WOG42830.1]; RJT03_11540 [WOG41181.1]; RJT03_05940 [WOG43950.1]
GH43+CBM91+GH43 (1): RJT03_09350 [WOG44593.1]
GH43+CBMnc (1): RJT03_09375 [WOG44598.1]
GH43+GH42 (1): RJT03_03000 (fragment) [WOG44754.1]
GH51 (3): RJT03_09355 [WOG44594.1]; RJT03_19755 [WOG42660.1]; RJT03_19840 [WOG42677.1]
GH53 (1): RJT03_00720 [WOG42978.1]
GH57 (1): RJT03_02280 [WOG43274.1]
GH66 (1): RJT03_06910 [WOG44135.1]
GH73+CBM50+CBM50 (1): RJT03_14255 [WOG41679.1]
GH76 (6): RJT03_12520 [WOG41366.1]; RJT03_08725 [WOG44476.1]; RJT03_08710 [WOG44473.1]; RJT03_07730 [WOG44289.1]; RJT03_09950 [WOG44706.1]; RJT03_09995 [WOG44714.1]
GH78 (5): RJT03_04630 [WOG43713.1]; RJT03_18365 [WOG42411.1]; RJT03_11485 [WOG41171.1]; RJT03_18450 [WOG42422.1]; RJT03_04635 [WOG43714.1]
GH78+GH33 (1): RJT03_18425 [WOG42417.1]
GH84 (1): RJT03_01845 [WOG43190.1]
GH88 (3): RJT03_20680 [WOG42829.1]; RJT03_00785 [WOG42991.1]; RJT03_07955 [WOG44333.1]
GH89 (3): RJT03_02015 [WOG43223.1]; RJT03_09030 [WOG44530.1]; RJT03_06230 [WOG44004.1]
GH92 (21): RJT03_13030 [WOG44834.1]; RJT03_03205 [WOG43446.1]; RJT03_09920 [WOG44701.1]; RJT03_10790 [WOG41038.1]; RJT03_03650 [WOG43528.1]; RJT03_10940 [WOG41067.1]; RJT03_07010 [WOG44153.1]; RJT03_18495 [WOG42430.1]; RJT03_11530 [WOG41179.1]; RJT03_11465 [WOG41167.1]; RJT03_08755 [WOG44480.1]; RJT03_08740 [WOG44478.1]; RJT03_10805 [WOG41041.1]; RJT03_10795 [WOG41039.1]; RJT03_10945 [WOG41068.1]; RJT03_03175 [WOG43440.1]; RJT03_12550 [WOG41371.1]; RJT03_10960 [WOG41071.1]; RJT03_09960 [WOG44708.1]; RJT03_11525 [WOG41178.1]; RJT03_10295 [WOG40946.1]
GH95 (4): RJT03_07035 [WOG44158.1]; RJT03_12990 [WOG41443.1]; RJT03_18410 [WOG44888.1]; RJT03_00310 [WOG42906.1]
GH97 (9): RJT03_16585 [WOG42095.1]; RJT03_07075 [WOG44166.1]; RJT03_09565 [WOG44633.1]; RJT03_12585 [WOG41377.1]; RJT03_07695 [WOG44283.1]; RJT03_01025 [WOG43036.1]; RJT03_20745 [WOG42842.1]; RJT03_09370 [WOG44597.1]; RJT03_09390 [WOG44599.1]
GH99 (1): RJT03_10315 [WOG40950.1]
GH105 (7): RJT03_06160 [WOG43992.1]; RJT03_02880 [WOG43387.1]; RJT03_06220 [WOG44782.1]; RJT03_11605 [WOG41193.1]; RJT03_18415 [WOG42415.1]; RJT03_09485 [WOG44617.1]; RJT03_02870 [WOG43385.1]
GH105+PL33 (1): RJT03_06410 [WOG44039.1]
GH106 (3): RJT03_03030 [WOG43413.1]; RJT03_18310 [WOG42401.1]; RJT03_11490 [WOG41172.1]
GH109 (2): RJT03_02470 [WOG43309.1]; RJT03_02515 [WOG43317.1]
GH110 (1): RJT03_02475 [WOG43310.1]
GH115 (3): RJT03_06235 [WOG44005.1]; RJT03_08680 [WOG44469.1]; RJT03_06395 [WOG44036.1]
GH123 (1): RJT03_05440 [WOG43860.1]
GH125 (2): RJT03_09945 [WOG44810.1]; RJT03_08745 [WOG44804.1]
GH127 (1): RJT03_18375 [WOG42413.1]
GH130 (4): RJT03_11535 [WOG41180.1]; RJT03_18500 [WOG42431.1]; RJT03_06620 [WOG44079.1]; RJT03_09940 [WOG44705.1]
GH133 (1): RJT03_02290 [WOG43276.1]
GH137+GH2+CBM57+CBM97 (1): RJT03_18345 [WOG42407.1]
GH138 (1): RJT03_18350 [WOG42408.1]
GH139 (1): RJT03_18300 [WOG42399.1]
GH140 (1): RJT03_18420 [WOG42416.1]
GH141 (2): RJT03_18370 [WOG42412.1]; RJT03_19895 [WOG42688.1]
GH143+GH142 (1): RJT03_18455 [WOG42423.1]
GH144 (1): RJT03_08930 [WOG44512.1]
GH146 (2): RJT03_19835 [WOG42676.1]; RJT03_20720 [WOG42837.1]
GH147 (1): RJT03_00700 (fragment) [WOG42974.1]
GH154 (2): RJT03_06590 [WOG44073.1]; RJT03_09435 [WOG44607.1]
GH163 (1): RJT03_18510 [WOG42433.1]
GH171 (1): RJT03_03325 [WOG43468.1]
GH182 (1): RJT03_06155 [WOG43991.1]
GHnc (1): RJT03_13015 [WOG41448.1]
GT2 (18): RJT03_08050 [WOG44351.1]; RJT03_08125 [WOG44365.1]; RJT03_09520 [WOG44624.1]; RJT03_06100 [WOG43982.1]; RJT03_19000 [WOG42522.1]; RJT03_18910 [WOG42504.1]; RJT03_13270 [WOG41493.1]; RJT03_06055 [WOG43973.1]; RJT03_18990 [WOG42520.1]; RJT03_20260 [WOG42758.1]; RJT03_08085 [WOG44357.1]; RJT03_06390 [WOG44035.1]; RJT03_09190 [WOG44562.1]; RJT03_06015 [WOG43965.1]; RJT03_03395 [WOG43481.1]; RJT03_01095 [WOG43049.1]; RJT03_18960 [WOG42514.1]; RJT03_18915 [WOG42505.1]
GT2+GTnc (1): RJT03_08045 [WOG44350.1]
GT3 (1): RJT03_15435 [WOG41892.1]
GT4 (12): RJT03_06335 [WOG44024.1]; RJT03_18985 [WOG42519.1]; RJT03_02285 [WOG43275.1]; RJT03_06060 [WOG43974.1]; RJT03_06345 [WOG44026.1]; RJT03_03380 [WOG43478.1]; RJT03_19675 [WOG42646.1]; RJT03_06005 [WOG43963.1]; RJT03_18980 [WOG42518.1]; RJT03_05995 [WOG43961.1]; RJT03_06385 [WOG44034.1]; RJT03_08055 [WOG44352.1]
GT5 (1): RJT03_02270 (fragment) [WOG43272.1]
GT8 (1): RJT03_06040 [WOG43970.1]
GT14 (2): RJT03_06025 [WOG43967.1]; RJT03_06030 [WOG43968.1]
GT19 (1): RJT03_11010 (LpxB) [WOG41081.1]
GT28 (1): RJT03_08430 (MurG) [WOG44424.1]
GT30 (1): RJT03_05420 [WOG43856.1]
GT32 (2): RJT03_09935 [WOG44704.1]; RJT03_09930 [WOG44703.1]
GT35 (1): RJT03_15440 [WOG41893.1]
GT51 (4): RJT03_19075 (MtgA) [WOG42536.1]; RJT03_20600 (PbpC) [WOG42815.1]; RJT03_17375 [WOG42234.1]; RJT03_04515 [WOG43692.1]
GT101 (1): RJT03_18975 [WOG42517.1]
GT119 (2): RJT03_08435 [WOG44425.1]; RJT03_10110 (RodA) [WOG44737.1]
GT129 (1): RJT03_06010 [WOG43964.1]
GTnc (5): RJT03_06035 [WOG43969.1]; RJT03_06000 [WOG43962.1]; RJT03_18955 [WOG42513.1]; RJT03_14555 [WOG41735.1]; RJT03_08030 [WOG44347.1]
PL1 (5): RJT03_18470 [WOG42426.1]; RJT03_11645 [WOG41201.1]; RJT03_18285 [WOG42396.1]; RJT03_11640 [WOG41200.1]; RJT03_11660 [WOG41204.1]
PL8 (3): RJT03_07965 [WOG44334.1]; RJT03_06415 [WOG44784.1]; RJT03_07840 [WOG44311.1]
PL9 (2): RJT03_02835 [WOG43379.1]; RJT03_02900 [WOG43391.1]
PL10 (1): RJT03_03875 (PelA) [WOG43573.1]
PL11 (2): RJT03_02980 [WOG43406.1]; RJT03_02875 [WOG43386.1]
PL12 (2): RJT03_00790 [WOG42992.1]; RJT03_00765 [WOG42987.1]
PL13 (1): RJT03_00685 [WOG42971.1]
PL15 (1): RJT03_00815 [WOG42997.1]
PL26 (1): RJT03_02890 [WOG43389.1]
PL29 (1): RJT03_07855 [WOG44314.1]
PL33 (1): RJT03_01745 [WOG43172.1]
PL40 (1): RJT03_20765 [WOG42846.1]
PL42 (1): RJT03_09480 [WOG44616.1]
CE4 (1): RJT03_07455 [WOG44237.1]
CE7 (1): RJT03_04640 [WOG43715.1]
CE8 (1): RJT03_11610 [WOG41194.1]
CE9 (3): RJT03_16550 (NagA) [WOG42090.1]; RJT03_09020 (NagA) [WOG44528.1]; RJT03_16545 (NagA) [WOG42089.1]
CE11 (1): RJT03_02720 [WOG43356.1]
CE12 (1): RJT03_03010 [WOG43410.1]
CE12+CE12 (1): RJT03_02885 [WOG43388.1]
CE12+CE8 (1): RJT03_11615 [WOG41195.1]
CE19 (1): RJT03_18440 [WOG42420.1]
CE20 (8): RJT03_19370 (fragment) [WOG44895.1]; RJT03_09065 [WOG44537.1]; RJT03_12970 [WOG41439.1]; RJT03_07020 [WOG44155.1]; RJT03_06985 [WOG44148.1]; RJT03_19420 [WOG42600.1]; RJT03_18305 [WOG42400.1]; RJT03_11520 [WOG41177.1]
CEnc (2): RJT03_02850 [WOG44752.1]; RJT03_09120 [WOG44548.1]
CBM6 (1): RJT03_07040 [WOG44159.1]
CBM13+GH2 (1): RJT03_03600 [WOG44761.1]
CBM20+CBM20+GH77 (1): RJT03_03370 [WOG43476.1]
CBM32 (6): RJT03_06555 [WOG44066.1]; RJT03_11295 [WOG41133.1]; RJT03_06550 [WOG44065.1]; RJT03_03620 [WOG43522.1]; RJT03_17895 [WOG42323.1]; RJT03_01770 [WOG43177.1]
CBM48+GH13 (1): RJT03_00270 (PulA) [WOG42898.1]
CBM50 (2): RJT03_18105 [WOG42362.1]; RJT03_10615 [WOG41005.1]
CBM50+CBM50+CBM50 (1): RJT03_16185 [WOG42035.1]
CBM51+GH27 (1): RJT03_09040 [WOG44532.1]
CBM67+GH78 (1): RJT03_11480 [WOG41170.1]
CBM91 (1): RJT03_09385 [WOG44809.1]
CBM93+GH33 (1): RJT03_19380 [WOG42592.1]
CBMnc (8): RJT03_02375 [WOG43293.1]; RJT03_13000 [WOG41445.1]; RJT03_02365 [WOG43291.1]; RJT03_08820 [WOG44491.1]; RJT03_02510 [WOG43316.1]; RJT03_02330 [WOG43284.1]; RJT03_02505 [WOG43315.1]; RJT03_08270 [WOG44393.1]

Name of this entry: Bacteroides thetaiotaomicron H-2622.